Ubiquinone biosynthesis in Polynucleobacter cosmopolitanus

Class: Cofactor biosynthesis. Proteins placed by automatic annotation (unreviewed entries).

Member: chorismate lyase (EC 4.1.3.40). Genes: ubiC (AOC33_07725, A0A229FT44)
  chorismate = 4-hydroxybenzoate + pyruvate [RHEA:16505]
Member: 4-hydroxybenzoate polyprenyltransferase (EC 2.5.1.39). Genes: ubiA (AOC33_00760, A0A229FUS5)
  all-trans-octaprenyl diphosphate + 4-hydroxybenzoate = 4-hydroxy-3-(all-trans-octaprenyl)benzoate + diphosphate [RHEA:27782]
Member: 2-methoxy-6-polyprenyl-1,4-benzoquinol methylase (EC 2.1.1.201); demethylmenaquinone methyltransferase (EC 2.1.1.163). Genes: ubiE (AOC33_01240, A0A229FUY4)
  a 2-methoxy-6-(all-trans-polyprenyl)benzene-1,4-diol + S-adenosyl-L-methionine = a 5-methoxy-2-methyl-3-(all-trans-polyprenyl)benzene-1,4-diol + S-adenosyl-L-homocysteine + H(+) [RHEA:28286]
  a 2-demethylmenaquinol + S-adenosyl-L-methionine = a menaquinol + S-adenosyl-L-homocysteine + H(+) [RHEA:42640]
Member: 3-demethylubiquinol 3-O-methyltransferase (EC 2.1.1.64); 2-polyprenyl-6-hydroxyphenol methylase (EC 2.1.1.222). Genes: ubiG (AOC33_04815, A0A229FXU1)
  a 3-demethylubiquinol + S-adenosyl-L-methionine = a ubiquinol + S-adenosyl-L-homocysteine + H(+) [RHEA:44380]
  a 3-(all-trans-polyprenyl)benzene-1,2-diol + S-adenosyl-L-methionine = a 2-methoxy-6-(all-trans-polyprenyl)phenol + S-adenosyl-L-homocysteine + H(+) [RHEA:31411]
Member: 3-demethoxyubiquinol 3-hydroxylase (EC 1.14.99.60). Genes: coq7 (AOC33_03200, A0A229FVS5)
  a 5-methoxy-2-methyl-3-(all-trans-polyprenyl)benzene-1,4-diol + AH2 + O2 = a 3-demethylubiquinol + A + H2O [RHEA:50908]
Other members. Genes: ubiB (AOC33_01225, A0A229FUQ2), ubiJ (AOC33_01230, A0A229FV67), AOC33_02885 (A0A229FVK9), AOC33_01110 (A0A229FWA5), ubiK (AOC33_01560, A0A229FWX9)
